Type II secretion/Type IV pili in Nitrosomonas europaea ATCC 19718

Genome GCF_000009145.1 (Betaproteobacteria); 19 of 27 orthologous groups present.

- FimT, Type IV pilus assembly protein FimT or FimU (COG4970): ALW85_RS09110 (WP_143023762.1, 173 aa)
- GspD, Type II/type III secretion systems/type IV pilus secretin GspD/PulD/PilQ/YscC/InvG/EscC/HrcC,GspD/ SctC family (COG1450): ALW85_RS03680 (WP_011111326.1, 697 aa)
- GspE, Type II secretion system/type IV pilus assembly ATPase GspE/PulE/PilB (COG2804): ALW85_RS06525 (WP_011111842.1, 576 aa), ALW85_RS08395 (WP_011112173.1, 563 aa), ALW85_RS11950 (WP_011112774.1, 795 aa)
- GspF, Type II secretion system/type IV pilus membrane platform protein GspF/PulF/PilC (COG1459): ALW85_RS03135 (WP_011111222.1, 406 aa), ALW85_RS06520 (WP_011111841.1, 406 aa), ALW85_RS08400 (WP_011112174.1, 394 aa)
- GspL, Type II secretion system/type IV pilus alignment protein GspL/PulL/PilM (COG4972): ALW85_RS12080 (WP_011112800.1, 377 aa)
- GspM, Type II secretion system/type IV pilus alignment protein GspM/PulM/PilN (COG3166): ALW85_RS08385 (WP_041357200.1, 178 aa), ALW85_RS12075 (WP_011112799.1, 203 aa)
- GspO, Type II secretion system/type IV prepilin peptidase GspO/PulO/PilD (COG1989): ALW85_RS03140 (WP_011111223.1, 286 aa)
- GspO, Type II secretion system/type IV prepilin peptidase GspO/PulO/PilD (COG2165): ALW85_RS06505 (WP_011111837.1, 214 aa), ALW85_RS06510 (WP_011111838.1, 126 aa), ALW85_RS06515 (WP_011111840.1, 131 aa), ALW85_RS08355 (WP_180371800.1, 211 aa), ALW85_RS08360 (WP_011112166.1, 145 aa), ALW85_RS08365 (WP_011112167.1, 160 aa), ALW85_RS08405 (WP_041356791.1, 145 aa)
- ComE, Type II secretion system/DNA uptake membrane channel ComE/HofQ (COG4796): ALW85_RS08370 (WP_011112168.1, 763 aa), ALW85_RS12060 (WP_011112796.1, 718 aa)
- PilO, Type II secretion system/type IV pilus alignment protein PilO (COG3167): ALW85_RS08380 (WP_011112170.1, 184 aa), ALW85_RS12070 (WP_011112798.1, 216 aa)
- FimV, Type IV pilus assembly protein FimV (COG3170): ALW85_RS03605 (WP_011111311.1, 764 aa)
- PilA, Type IV pilus major pilin PilA (COG4969): ALW85_RS06805 (WP_011111886.1, 136 aa)
- PilE, Type IV pilus minor pilin/pseudopilin PilE (COG4968): ALW85_RS14640 (WP_011112298.1, 139 aa)
- PilF, Type IV pilus assembly pilotin PilF, contains TPR repeats (COG3063): ALW85_RS00770 (WP_011110793.1, 263 aa), ALW85_RS06755 (WP_234988980.1, 1153 aa), ALW85_RS07555 (WP_011112012.1, 929 aa)
- PilT, Type IV pilus retraction ATPase PilT/PilU (COG2805): ALW85_RS05045 (WP_011111574.1, 347 aa)
- PilV, Type IV pilus minor pilin/pseudopilin PilV (COG4967): ALW85_RS09105 (WP_011112302.1, 155 aa)
- PilW, Type IV pilus minor pilin/pseudopilin PilW (COG4966): ALW85_RS09100 (WP_011112301.1, 342 aa)
- PilX, Type IV pilus assembly protein PilX (COG4726): ALW85_RS09095 (WP_011112300.1, 344 aa)
- PilY1, Type IV pilus tip-associated adhesin PilY1 (COG3419): ALW85_RS09090 (WP_011112299.1, 1143 aa)
Not found in this genome: EpsS (COG6003), GspC (COG3031), GspN (COG6001), GspS (COG6002), PulJ (COG4795), PilJ (COG6004), PilX2 (COG6006), PilY2 (COG6005)
